# alpha-Linolenic acid metabolism - Allomuricauda ruestringensis
KEGG pathway mrs00592
Organism: Allomuricauda ruestringensis (Prokaryotes > Bacteria > Bacteroidota > Flagellimonas)
The steps and any description are KEGG's general ones. This genome's genes are matched to them by orthology.
Class: Metabolism > Lipid metabolism

Reactions:
* OPC8-CoA => trans-2-Enoyl-OPC8-CoA. OPC8-CoA + FAD <=> trans-2-Enoyl-OPC8-CoA + FADH2 (R07888, EC 1.3.3.6). Catalysed by acyl-CoA oxidase: Murru_1859.
* 3-Oxo-OPC8-CoA => OPC6-CoA. OPC6-CoA + Acetyl-CoA <=> CoA + 3-Oxo-OPC8-CoA (R07891, EC 2.3.1.16). Catalysed by acetyl-CoA acyltransferase: Murru_0101.
* OPC6-CoA => trans-2-Enoyl-OPC6-CoA. OPC6-CoA + FAD <=> trans-2-Enoyl-OPC6-CoA + FADH2 (R07892, EC 1.3.3.6). Catalysed by acyl-CoA oxidase: Murru_1859.
* 3-Oxo-OPC6-CoA => OPC4-CoA. OPC4-CoA + Acetyl-CoA <=> CoA + 3-Oxo-OPC6-CoA (R07895, EC 2.3.1.16). Catalysed by acetyl-CoA acyltransferase: Murru_0101.
* OPC4-CoA => trans-2-Enoyl-OPC4-CoA. OPC4-CoA + FAD <=> trans-2-Enoyl-OPC4-CoA + FADH2 (R07896, EC 1.3.3.6). Catalysed by acyl-CoA oxidase: Murru_1859.
* 3-Oxo-OPC4-CoA => (+)-7-Isojasmonic acid CoA. (+)-7-Isojasmonic acid CoA + Acetyl-CoA <=> CoA + 3-Oxo-OPC4-CoA (R07899, EC 2.3.1.16). Catalysed by acetyl-CoA acyltransferase: Murru_0101.
